Organism: Planifilum fulgidum. Proteins placed by automatic annotation (unreviewed entries).

Sub-pathway: (S)-tetrahydrodipicolinate from L-aspartate
Step 1 of 4: aspartate kinase (EC 2.7.2.4). Genes: SAMN04488025_10792 (A0A1I2M9E3), SAMN04488025_13427 (A0A1I2RXC8)
  L-aspartate + ATP = 4-phospho-L-aspartate + ADP [RHEA:23776]
Step 2 of 4: aspartate-semialdehyde dehydrogenase (EC 1.2.1.11). Genes: asd (SAMN04488025_13428, A0A1I2RXE6)
  L-aspartate 4-semialdehyde + phosphate + NADP(+) = 4-phospho-L-aspartate + NADPH + H(+) [RHEA:24284]
Step 3 of 4: 4-hydroxy-tetrahydrodipicolinate synthase (EC 4.3.3.7). Genes: dapA (SAMN04488025_13426, A0A1I2RTU4), dapA (SAMN04488025_1442, A0A1I2SL47)
  L-aspartate 4-semialdehyde + pyruvate = (2S,4S)-4-hydroxy-2,3,4,5-tetrahydrodipicolinate + H2O + H(+) [RHEA:34171]
Step 4 of 4: 4-hydroxy-tetrahydrodipicolinate reductase (EC 1.17.1.8). Genes: dapB (SAMN04488025_104175, A0A1I2LBQ1)
  (S)-2,3,4,5-tetrahydrodipicolinate + NADP(+) + H2O = (2S,4S)-4-hydroxy-2,3,4,5-tetrahydrodipicolinate + NADPH + H(+) [RHEA:35331]
  (S)-2,3,4,5-tetrahydrodipicolinate + NAD(+) + H2O = (2S,4S)-4-hydroxy-2,3,4,5-tetrahydrodipicolinate + NADH + H(+) [RHEA:35323]

Sub-pathway: LL-2,6-diaminopimelate from (S)-tetrahydrodipicolinate (acetylase route)
Step 1 of 3: tetrahydrodipicolinate N-acetyltransferase (EC 2.3.1.89). Genes: dapH (SAMN04488025_11556, A0A1I2P216)
  (S)-2,3,4,5-tetrahydrodipicolinate + acetyl-CoA + H2O = L-2-acetamido-6-oxoheptanedioate + CoA [RHEA:13085]
Step 3 of 3: N-acetyldiaminopimelate deacetylase (EC 3.5.1.47). Genes: SAMN04488025_11554 (A0A1I2P385)
  N-acetyl-(2S,6S)-2,6-diaminopimelate + H2O = (2S,6S)-2,6-diaminopimelate + acetate [RHEA:20405]

Sub-pathway: DL-2,6-diaminopimelate from LL-2,6-diaminopimelate
Step 1 of 1: diaminopimelate epimerase (EC 5.1.1.7). Genes: dapF (SAMN04488025_1277, A0A1I2R4Y5)
  (2S,6S)-2,6-diaminopimelate = meso-2,6-diaminopimelate [RHEA:15393]

Sub-pathway: L-lysine from DL-2,6-diaminopimelate
Step 1 of 1: diaminopimelate decarboxylase (EC 4.1.1.20). Genes: lysA (SAMN04488025_10483, A0A1I2L7U8)
  meso-2,6-diaminopimelate + H(+) = L-lysine + CO2 [RHEA:15101]

Pathway: L-lysine biosynthesis via DAP pathway (amino-acid biosynthesis) in Planifilum fulgidum.
